Organism: Chloropicon primus. Proteins placed by automatic annotation (unreviewed entries).

Sub-pathway: protein N(6)-(lipoyl)lysine from octanoyl-[acyl-carrier-protein]
Step 2 of 2: lipoyl synthase (EC 2.8.1.8). Genes: A3770_01p10150 (A0A5B8MDI5), A3770_14p73010 (A0A5B8MW58)
  [[Fe-S] cluster scaffold protein carrying a second [4Fe-4S](2+) cluster] + N(6)-octanoyl-L-lysyl-[protein] + 2 oxidized [2Fe-2S]-[ferredoxin] + 2 S-adenosyl-L-methionine + 4 H(+) = [[Fe-S] cluster scaffold protein] + N(6)-[(R)-dihydrolipoyl]-L-lysyl-[protein] + 4 Fe(3+) + 2 hydrogen sulfide + 2 5'-deoxyadenosine + 2 L-methionine + 2 reduced [2Fe-2S]-[ferredoxin] [RHEA:16585]

Not placed at a step:
Other members. Genes: A3770_01p09970 (A0A5B8MDJ1), A3770_09p53650 (A0A5B8MR90)

Pathway: protein lipoylation via endogenous pathway (protein modification) in Chloropicon primus.
